One subsystem of cokagem C.okamuranus carotenoid curated, a genome-scale metabolic model of Cladosiphon okamuranus: 3 reactions and 54 genes.

1. Dihydroneopterin monophosphate dephosphorylase
   7,8-dihydroneopterin 3'-phosphate + H2O -> 7,8-dihydroneopterin + phosphate  (cytosol)
   Genes: (g3444.t1) or (g8054.t1) or (g16483.t1) or (g3638.t1) or (g8640.t1) or (g17048.t1) or (g5584.t1) or (g14101.t1) or (g7092.t1) or (g8214.t1) or (g8058.t1) or (g15171.t1) or (g6982.t1) or (g9411.t1) or (g11229.t1) or (g3905.t1) or (g7247.t1) or (g9646.t1) or (g18054.t1) or (g11714.t1) or (g3312.t1) or (g9684.t1) or (g5541.t1) or (g16107.t1) or (g10244.t1) or (g3631.t1) or (g16837.t1) or (g8511.t1) or (g10487.t1) or (g3295.t1) or (g17021.t1) or (g17021.t2) or (g16599.t1) or (g16599.t2) or (g7265.t2) or (g7265.t1) or (g13668.t3) or (g13668.t2) or (g13668.t1) or (g13668.t4) or (g13668.t5) or (g7825.t1) or (g11426.t1) or (g8862.t1) or (g16818.t1) or (g9683.t1) or (g18262.t1) or (g11201.t1) or (g7979.t1) or (g7979.t2) or (g18325.t1) or (g8517.t1)

2. dihydroneopterin aldolase
   7,8-dihydroneopterin -> 6-(hydroxymethyl)-7,8-dihydropterin + glycolaldehyde  (cytosol)
   Genes: (g5396.t1) or (g5396.t2)

3. 2-amino-4-hydroxy-6-hydroxymethyldihydropteridine diphosphokinase
   ATP + 6-(hydroxymethyl)-7,8-dihydropterin -> (7,8-dihydropterin-6-yl)methyl diphosphate + H+ + AMP  (cytosol)
   Genes: (g5396.t1) or (g5396.t2)

Subsystem: 6-hydroxymethyl-dihydropterin diphosphate biosynthesis II (Methanocaldococcus)